# 27964.t000002 targets

Organism: Ricinus communis
Source: PlantRegMap
Method: promoter scan with the factor's binding motif, no further support

Genes with the motif in their promoter (320):
27472.t000017, 27472.t000018, 27504.t000018, 27553.t000004, 27561.t000010, 27580.t000001, 27585.t000005, 27613.t000035, 27613.t000038, 27747.t000009, 27762.t000001, 27956.t000005, 27985.t000030, 27985.t000056, 28049.t000003, 28076.t000017, 28109.t000001, 28124.t000008, 28166.t000013, 28193.t000004, 28211.t000004, 28226.t000003, 28281.t000019, 28320.t000032, 28324.t000004,
28492.t000022, 28507.t000008, 28565.t000020, 28582.t000004, 28599.t000004, 28644.t000024, 28713.t000001, 28725.t000002, 28822.t000003, 28827.t000007, 28829.t000005, 28830.t000002, 28889.t000001, 28935.t000002, 28962.t000028, 29092.t000020, 29168.t000018, 29212.t000005, 29222.t000012, 29222.t000013, 29462.t000002, 29475.t000011, 29568.t000005, 29577.t000006, 29586.t000035,
29592.t000002, 29596.t000001, 29609.t000005, 29613.t000006, 29617.t000008, 29619.t000001, 29620.t000026, 29629.t000019, 29629.t000078, 29630.t000041, 29631.t000031, 29631.t000033, 29631.t000052, 29634.t000032, 29634.t000036, 29634.t000096, 29641.t000007, 29646.t000046, 29647.t000032, 29647.t000056, 29647.t000068, 29654.t000009, 29656.t000028, 29657.t000017, 29661.t000030,
29661.t000043, 29662.t000015, 29666.t000003, 29668.t000013, 29676.t000022, 29679.t000006, 29680.t000065, 29680.t000091, 29681.t000024, 29681.t000073, 29686.t000011, 29686.t000012, 29693.t000065, 29693.t000126, 29703.t000004, 29703.t000026, 29705.t000006, 29705.t000015, 29706.t000024, 29706.t000026, 29711.t000012, 29724.t000029, 29724.t000033, 29726.t000039, 29726.t000044,
29726.t000171, 29728.t000001, 29728.t000031, 29728.t000046, 29729.t000119, 29729.t000136, 29737.t000018, 29737.t000028, 29738.t000032, 29739.t000092, 29739.t000100, 29742.t000009, 29745.t000005, 29747.t000032, 29751.t000049, 29751.t000105, 29753.t000012, 29765.t000011, 29773.t000009, 29776.t000005, 29783.t000011, 29783.t000012, 29790.t000002, 29790.t000039, 29794.t000006,
29794.t000073, 29794.t000092, 29794.t000157, 29799.t000025, 29801.t000009, 29801.t000056, 29801.t000104, 29804.t000031, 29812.t000010, 29815.t000021, 29815.t000027, 29818.t000004, 29822.t000186, 29838.t000077, 29838.t000083, 29838.t000091, 29841.t000004, 29842.t000072, 29842.t000146, 29842.t000180, 29844.t000038, 29844.t000072, 29844.t000075, 29844.t000111, 29844.t000154,
29844.t000172, 29848.t000056, 29848.t000159, 29851.t000004, 29852.t000019, 29872.t000001, 29878.t000013, 29889.t000040, 29889.t000104, 29889.t000122, 29889.t000180, 29900.t000010, 29900.t000011, 29901.t000012, 29904.t000048, 29904.t000085, 29904.t000095, 29907.t000011, 29908.t000048, 29908.t000075, 29908.t000259, 29908.t000319, 29910.t000024, 29910.t000042, 29910.t000048,
29912.t000035, 29912.t000180, 29912.t000304, 29912.t000312, 29917.t000021, 29917.t000034, 29927.t000029, 29929.t000050, 29929.t000087, 29929.t000173, 29933.t000063, 29948.t000026, 29950.t000021, 29950.t000042, 29950.t000059, 29951.t000001, 29953.t000020, 29955.t000005, 29968.t000029, 29970.t000025, 29970.t000032, 29970.t000062, 29974.t000016, 29976.t000018, 29983.t000015,
29983.t000120, 29983.t000190, 29986.t000064, 29986.t000065, 29992.t000025, 29994.t000023, 30008.t000003, 30010.t000008, 30014.t000018, 30020.t000003, 30024.t000071, 30028.t000004, 30032.t000013, 30051.t000005, 30055.t000013, 30055.t000026, 30055.t000063, 30059.t000011, 30066.t000009, 30068.t000032, 30068.t000043, 30068.t000067, 30072.t000030, 30073.t000007, 30074.t000088,
30075.t000045, 30076.t000165, 30086.t000005, 30099.t000074, 30106.t000001, 30113.t000015, 30115.t000059, 30120.t000002, 30120.t000020, 30128.t000039, 30128.t000143, 30128.t000329, 30128.t000372, 30128.t000405, 30128.t000458, 30131.t000195, 30131.t000200, 30131.t000305, 30131.t000308, 30131.t000333, 30131.t000355, 30131.t000393, 30131.t000432, 30136.t000003, 30138.t000159,
30146.t000015, 30146.t000078, 30146.t000117, 30147.t000030, 30147.t000031, 30147.t000275, 30147.t000291, 30147.t000368, 30147.t000394, 30147.t000395, 30147.t000770, 30147.t000809, 30148.t000078, 30148.t000082, 30152.t000036, 30152.t000070, 30155.t000036, 30156.t000034, 30157.t000003, 30157.t000022, 30157.t000024, 30169.t000206, 30169.t000252, 30170.t000071, 30170.t000201,
30170.t000289, 30170.t000440, 30170.t000523, 30170.t000555, 30170.t000584, 30170.t000654, 30174.t000008, 30174.t000023, 30174.t000347, 30174.t000389, 30180.t000007, 30180.t000013, 30180.t000027, 30190.t000026, 30190.t000110, 30190.t000280, 30190.t000514, 30204.t000016, 30205.t000017, 30206.t000036, 30209.t000033, 30213.t000014, 30226.t000008, 30226.t000011, 30226.t000025,
30226.t000042, 30927.t000001, 34927.t000001, 34927.t000002, 36028.t000001, 38660.t000001, 43588.t000002, 45538.t000001, 46425.t000001, 46450.t000001, 50815.t000001, 53604.t000001, 53604.t000002, 55853.t000001, 56611.t000002, 56783.t000002, 58829.t000001, 59362.t000002, 59930.t000001, 60088.t000001
